# alpha-Linolenic acid metabolism - Psychromicrobium lacuslunae
KEGG pathway ari00592
Organism: Psychromicrobium lacuslunae (Prokaryotes > Bacteria > Actinomycetota > Psychromicrobium)
Genes are placed on KEGG's reference pathway by orthology. The organism may not use every step.
Class: Metabolism > Lipid metabolism

[Reactions]
* OPC8-CoA => trans-2-Enoyl-OPC8-CoA. OPC8-CoA + FAD <=> trans-2-Enoyl-OPC8-CoA + FADH2 (R07888, EC 1.3.3.6). Catalysed by acyl-CoA oxidase: UM93_04225.
* 3-Oxo-OPC8-CoA => OPC6-CoA. OPC6-CoA + Acetyl-CoA <=> CoA + 3-Oxo-OPC8-CoA (R07891, EC 2.3.1.16). Catalysed by acetyl-CoA acyltransferase: UM93_03370.
* OPC6-CoA => trans-2-Enoyl-OPC6-CoA. OPC6-CoA + FAD <=> trans-2-Enoyl-OPC6-CoA + FADH2 (R07892, EC 1.3.3.6). Catalysed by acyl-CoA oxidase: UM93_04225.
* 3-Oxo-OPC6-CoA => OPC4-CoA. OPC4-CoA + Acetyl-CoA <=> CoA + 3-Oxo-OPC6-CoA (R07895, EC 2.3.1.16). Catalysed by acetyl-CoA acyltransferase: UM93_03370.
* OPC4-CoA => trans-2-Enoyl-OPC4-CoA. OPC4-CoA + FAD <=> trans-2-Enoyl-OPC4-CoA + FADH2 (R07896, EC 1.3.3.6). Catalysed by acyl-CoA oxidase: UM93_04225.
* 3-Oxo-OPC4-CoA => (+)-7-Isojasmonic acid CoA. (+)-7-Isojasmonic acid CoA + Acetyl-CoA <=> CoA + 3-Oxo-OPC4-CoA (R07899, EC 2.3.1.16). Catalysed by acetyl-CoA acyltransferase: UM93_03370.
